Vesicle trafficking > retrograde trafficking > Retromer-mediated protein recycling > BLOC-1 regulatory complex > component BLOS2
Cucumis sativus, MapMan bin assignment (MapMan store resource 536)

Identifier: 22.2.4.3.2
Parent bin: Vesicle trafficking > retrograde trafficking > Retromer-mediated protein recycling > BLOC-1 regulatory complex

Genes assigned to this bin (1):
- csav3_4g009920
